Organism: Hydrogenispora ethanolica. Proteins placed by automatic annotation (unreviewed entries).

Member: cysteine desulfurase (EC 2.8.1.7). Genes: iscS (EDC14_101266, A0A4R1RSR4)
  (sulfur carrier)-H + L-cysteine = (sulfur carrier)-SH + L-alanine [RHEA:43892]

Pathway: iron-sulfur cluster biosynthesis (cofactor biosynthesis) in Hydrogenispora ethanolica.
